Organism: Nitrosopumilus adriaticus. Proteins placed by automatic annotation (unreviewed entries).

Sub-pathway: GMP from XMP (L-Gln route)
Step 1 of 1: GMP synthase (glutamine-hydrolyzing) (EC 6.3.5.2). Genes: guaA (NADRNF5_0318, A0A0D5C108)
  XMP + L-glutamine + ATP + H2O = GMP + L-glutamate + AMP + diphosphate + 2 H(+) [RHEA:11680]

Pathway: GMP biosynthesis (purine metabolism) in Nitrosopumilus adriaticus.
